Organism: Tarenaya hassleriana
Source: MapMan bin assignment (PLAZA 5.0)

Genes assigned to this bin (3):
- THA.LOC104802058
- THA.LOC104814910
- THA.LOC104818079

MapMan bin: Protein homeostasis > ubiquitin-proteasome system > ubiquitin-fold protein conjugation > Cullin-based ubiquitylation complexes > CUL4-DDB1 E3 ubiquitin ligase complexes > substrate adaptor activities > COP1-SPA substrate adaptor subcomplex > regulator component SPA
Identifier: 19.2.2.8.3.4.4.2
Parent bin: Protein homeostasis > ubiquitin-proteasome system > ubiquitin-fold protein conjugation > Cullin-based ubiquitylation complexes > CUL4-DDB1 E3 ubiquitin ligase complexes > substrate adaptor activities > COP1-SPA substrate adaptor subcomplex
